# Cationic antimicrobial peptide (CAMP) resistance - Oceanotoga sp. DSM 15011
KEGG pathway ocs01503
Organism: Oceanotoga sp. DSM 15011 (Prokaryotes > Bacteria > Thermotogota > Oceanotoga)
Derived from the reference map by orthology, which does not show that the pathway is active here.
Only part of this genome's gene assignments is listed here.
Class: Human Diseases > Drug resistance: antimicrobial

## Genes
- OF820_11635: L,D-transpeptidase family protein [K19236]
